Organism: Cucumis sativus L.
Source: MapMan bin assignment (PLAZA 5.0)

Substrate adaptor of SCF ubiquitin ligase (5):
CsaV3_6G049730 CsaV3_3G027660 CsaV3_3G047850 CsaV3_3G047830 CsaV3_7G028700

Transcriptional repressor (29):
CsaV3_2G013720, CsaV3_2G030510, CsaV3_6G044680, CsaV3_3G012660, CsaV3_1G021860, CsaV3_2G004120, CsaV3_7G027600, CsaV3_5G004700, CsaV3_3G046370, CsaV3_2G004130, CsaV3_5G034610, CsaV3_3G012650, CsaV3_2G012400, CsaV3_3G028380, CsaV3_1G030930, CsaV3_3G026270, CsaV3_1G045520, CsaV3_2G013230, CsaV3_3G026280, CsaV3_1G026650, CsaV3_7G027610, CsaV3_2G013210, CsaV3_3G048460, CsaV3_2G008380, CsaV3_3G011620,
CsaV3_7G033480, CsaV3_3G023550, CsaV3_7G032960, CsaV3_2G032150

Transcriptional co-repressor (3):
CsaV3_2G003060, CsaV3_2G006820, CsaV3_4G001850

Mediator (2):
CsaV3_2G001050, CsaV3_2G009030

MapMan bin: Phytohormone action > auxin > perception and signal transduction
Identifier: 11.2.2
Parent bin: Phytohormone action > auxin
Child terms with annotated genes: Phytohormone action > auxin > perception and signal transduction > substrate adaptor of SCF ubiquitin ligase (TIR1/AFB) (5); Phytohormone action > auxin > perception and signal transduction > transcriptional repressor (IAA/AUX) (29); Phytohormone action > auxin > perception and signal transduction > transcriptional co-repressor (TPL/TPR) (3); Phytohormone action > auxin > perception and signal transduction > signal mediator (ARF7/ARF19) (2)
